16S rRNA modification in Allobaculum mucilyticum 128

Genome GCF_022701195.1 (Erysipelotrichia); 11 of 16 orthologous groups present.

- RsmA, 16S rRNA A1518 and A1519 N6-dimethyltransferase RsmA/KsgA/DIM1 (COG0030; EC 2.1.1.182): KWG62_RS06590 (WP_230226002.1, 283 aa)
  adenosine(1518)/adenosine(1519) in 16S rRNA + 4 S-adenosyl-L-methionine = N(6)-dimethyladenosine(1518)/N(6)-dimethyladenosine(1519) in 16S rRNA + 4 S-adenosyl-L-homocysteine + 4 H(+)
- RsmB, 16S rRNA C967 or C1407 C5-methylase, RsmB/RsmF family (COG0144; EC 2.1.1.176): KWG62_RS03235 (WP_230226294.1, 477 aa), KWG62_RS12770 (WP_230225682.1, 415 aa)
  cytidine(967) in 16S rRNA + S-adenosyl-L-methionine = 5-methylcytidine(967) in 16S rRNA + S-adenosyl-L-homocysteine + H(+)
- RsmC, 16S rRNA G1207 or 23S rRNA G1835 methylase RsmC/RlmG (COG2813; EC 2.1.1.172;EC 2.1.1.174): KWG62_RS06540 (WP_230226000.1, 200 aa)
  guanosine(1207) in 16S rRNA + S-adenosyl-L-methionine = N(2)-methylguanosine(1207) in 16S rRNA + S-adenosyl-L-homocysteine + H(+); guanosine(1835) in 23S rRNA + S-adenosyl-L-methionine = N(2)-methylguanosine(1835) in 23S rRNA + S-adenosyl-L-homocysteine + H(+)
- RsmD, 16S rRNA G966 N2-methylase RsmD (COG0742; EC 2.1.1.171): KWG62_RS04595 (WP_268259463.1, 196 aa)
  guanosine(966) in 16S rRNA + S-adenosyl-L-methionine = N(2)-methylguanosine(966) in 16S rRNA + S-adenosyl-L-homocysteine + H(+)
- RsmE, 16S rRNA U1498 N3-methylase RsmE (COG1385; EC 2.1.1.193): KWG62_RS00730 (WP_230226359.1, 239 aa)
  uridine(1498) in 16S rRNA + S-adenosyl-L-methionine = N(3)-methyluridine(1498) in 16S rRNA + S-adenosyl-L-homocysteine + H(+)
- RsmG, 16S rRNA G527 N7-methylase RsmG (COG0357; EC 2.1.1.170): KWG62_RS06295 (WP_230225743.1, 236 aa)
  guanosine(527) in 16S rRNA + S-adenosyl-L-methionine = N(7)-methylguanosine(527) in 16S rRNA + S-adenosyl-L-homocysteine
- RmsH, 16S rRNA C1402 N4-methylase RsmH (COG0275; EC 2.1.1.199): KWG62_RS04545 (WP_230225835.1, 313 aa)
  cytidine(1402) in 16S rRNA + S-adenosyl-L-methionine = N(4)-methylcytidine(1402) in 16S rRNA + S-adenosyl-L-homocysteine + H(+)
- RsmI, 16S rRNA C1402 (ribose-2'-O) methylase RsmI (COG0313; EC 2.1.1.198): KWG62_RS06065 (WP_230227896.1, 284 aa)
  cytidine(1402) in 16S rRNA + S-adenosyl-L-methionine = 2'-O-methylcytidine(1402) in 16S rRNA + S-adenosyl-L-homocysteine + H(+)
- RimM, 16S rRNA maturation factor RimM (COG0806): KWG62_RS10325 (WP_230226958.1, 162 aa)
- RsuA, 16S rRNA U516 or 23S rRNA U2605 pseudouridylate synthase RsuA (COG1187; EC 5.4.99.19): KWG62_RS00735 (WP_230226358.1, 241 aa)
  uridine(516) in 16S rRNA = pseudouridine(516) in 16S rRNA
- YbeY, 16S rRNA maturation RNase YbeY (COG0319): KWG62_RS00970 (WP_230226661.1, 151 aa)
Not found in this genome: IMP4 (COG2136), Nop10 (COG2260), Tsr3 (COG2042), GAR1 (COG3277), RlmE (COG0293)
